# Proline Metabolism (SMP0384763, PW393093)

Organism: Bacteroides pyogenes DSM 20611 = JCM 6294
Category: Metabolite Pathway / Metabolic
Propagated by homology from SMP0000815

## Reactions among these elements
1. L-Glutamic γ-semialdehyde <=> 1-Pyrroline-5-carboxylic acid
2. 1-Pyrroline-5-carboxylic acid + Hydrogen Ion + NADPH => NADP + L-Proline; catalyst: pyrroline-5-carboxylate reductase, Pyrroline-5-carboxylate reductase

## Compounds and other labels in the diagram
1-Pyrroline-5-carboxylic acid;  L-Glutamate; L-Glutamic acid; L-Glutamic acid 5-phosphate; L-Glutamic γ-semialdehyde; L-Proline; Lipopolysaccharide; NAD; NADH; NADP; NADPH; Protein; Ubiquinol-1; Ubiquinone-1

## Summary
The creation of L-proline in E. coli starts with L-glutamic acid being phosphorylated through an ATP driven glutamate 5-kinase resulting in a L-glutamic acid 5-phosphate. This compound is then reduced through an NADPH driven gamma glutamyl phosphate reductase resulting in the release of a phosphate, an NADP and a L-glutamic gamma-semialdehyde. L-glutamic gamma-semialdehyde is dehydrated spontaneously, resulting in a release of water,hydrogen ion and 1-Pyrroline-5-carboxylic acid. The latter compound is reduced by an NADPH driven pyrroline-5-carboxylate reductase which is then reduced to L-proline. L-proline works as a repressor of the pyrroline-5-carboxylate reductase enzyme and glutamate 5-kinase. Three genetic loci, proA, proB and proC control the biosynthesis of L-proline in E. coli.The pathway begins with a reaction that is catalyzed by γ-glutamyl kinase, which is encoded by proB. Next, NADPH-dependent reduction of γ-glutamyl phosphate to glutamate-5-semialdehyde, occurs through catalyzation by glutamate-5-semialdehyde dehydrogenase, encoded by proA. Following this, both enzymes join together in a multimeric bi-functional enzyme complex called γ-glutamyl kinase-GP-reductase multienzyme complex. This formation is thought to protect the highly labile glutamyl phosphate from the antagonistic nucleophilic and aqueous environment found in the cell. Finally, NADPH-dependent pyrroline-5-carboxylate reductase encoded by proC catalyzes the reduction of pyrroline 5-carboxylate into L-proline. Proline is metabolized in E. coli by returning to the form of L-glutamate, which is then degraded to α-ketoglutarate,which serves as an intermediary of the TCA cycle. Interestingly enough, L-glutamate, the obligate intermediate of the proline degradation pathway, is not able to serve as an outright source of carbon and energy for E. coli, because the rate at which glutamate transport supplies exogenous glutamate is not adequate. The process by which proline is turned into L-glutamate starts with L-proline interacting with ubiquinone through a bifunctional protein putA resulting in an ubiquinol, a hydrogen ion and a 1-pyrroline-5-carboxylic acid. The latter compound is then hydrated spontaneously resulting in a L-glutamic gamma-semialdehyde. This compound is then processed by interacting with water through an NAD driven bifunctional protein putA resulting in a hydrogen ion, NADH and L-glutamic acid.